L-phenylalanine biosynthesis in Acinetobacter baylyi ADP1

Class: Amino-acid biosynthesis. Proteins placed by automatic annotation (unreviewed entries).

Sub-pathway: phenylpyruvate from prephenate
Step 1 of 1: prephenate dehydratase (EC 4.2.1.51); chorismate mutase (EC 5.4.99.5). Genes: pheA (ACIAD2223, Q6FA94)
  prephenate + H(+) = 3-phenylpyruvate + CO2 + H2O [RHEA:21648]
  chorismate = prephenate [RHEA:13897]
